Organism: Kosmotoga olearia TBF 19.5.1, genome GCF_000023325.1 (Thermotogota); 7 of 9 orthologous groups of one pathway present.

- FolE2, GTP cyclohydrolase II (COG1469; EC 3.5.4.16): KOLE_RS07390 (WP_015868807.1, 257 aa)
  GTP + H2O = 7,8-dihydroneopterin 3'-triphosphate + formate + H(+)
- NIF3, GTP cyclohydrolase II (COG0327; EC 3.5.4.16): KOLE_RS02120 (WP_012744926.1, 243 aa)
  GTP + H2O = 7,8-dihydroneopterin 3'-triphosphate + formate + H(+)
- PhoA, Alkaline phosphatase (COG1785; EC 3.1.3.1): KOLE_RS06805 (WP_015868702.1, 442 aa)
  a phosphate monoester + H2O = an alcohol + phosphate
- FolK, 7,8-dihydro-6-hydroxymethylpterin-pyrophosphokinase (COG0801; EC 2.7.6.3): KOLE_RS08860 (WP_015869080.1, 174 aa)
  6-hydroxymethyl-7,8-dihydropterin + ATP = (7,8-dihydropterin-6-yl)methyl diphosphate + AMP + H(+)
- FolP, Dihydropteroate synthase (COG0294; EC 2.5.1.15): KOLE_RS01400 (WP_012744787.1, 276 aa)
  (7,8-dihydropterin-6-yl)methyl diphosphate + 4-aminobenzoate = 7,8-dihydropteroate + diphosphate
- FolC, Folylpolyglutamate synthase/Dihydrofolate synthase (COG0285; EC 6.3.2.12;EC 6.3.2.17): KOLE_RS02595 (WP_012745017.1, 428 aa), KOLE_RS08775 (WP_041288728.1, 440 aa)
  7,8-dihydropteroate + L-glutamate + ATP = 7,8-dihydrofolate + ADP + phosphate + H(+); (6S)-5,6,7,8-tetrahydrofolyl-(gamma-L-Glu)(n) + L-glutamate + ATP = (6S)-5,6,7,8-tetrahydrofolyl-(gamma-L-Glu)(n+1) + ADP + phosphate + H(+)
- FolA, Dihydrofolate reductase (COG0262; EC 1.5.1.3): KOLE_RS10285 (WP_015869355.1, 179 aa)
  (6S)-5,6,7,8-tetrahydrofolate + NADP(+) = 7,8-dihydrofolate + NADPH + H(+)
Not found in this genome: FolE (COG0302), FolB (COG1539)

Pathway or system: Folate biosynthesis.
